Pathway: tirofiban pharmacodynamics pathway
Species: Heterocephalus glaber
Database: Rat Genome Database Pathway Ontology annotations
Description: The pathway of tirofiban-interaction and of the biochemical or physiological responses to drug. Tirofiban is a reversible inhibitor of glycoprotein IIb/IIIa. Genetic variations can cause differences in the response of the organism to the drug.
Identifier: PW:0001744
Parent terms: is a tirofiban drug pathway
Evidence codes: ISO sequence orthology

Genes annotated directly (2):
- Itga2b (integrin subunit alpha 2b): ISO from SMPDB
- Itgb3 (integrin subunit beta 3): ISO from SMPDB
